Gut microbiome atlas model msp_0356: Fructose and mannose metabolism
Organism: unclassified Clostridiales 5 (metagenomic species pangenome msp_0356)
13 reactions.
The model file names no subsystems; reactions are grouped by the subsystem or pathway that their identifiers have in BiGG, VMH, KEGG or MetaCyc, so a group may be only a fragment of its pathway.

1. alpha-D-Glucose:NADP+ 1-oxidoreductase, EC 1.1.1.21
   NADPH + D-Glucose + H+ -> NADP + Sorbitol  (cytosol)

2. D-Glucitol:NAD+ 2-oxidoreductase, EC 1.1.1.14, 1.1.1.15
   NAD + Sorbitol <-> NADH + H+ + D-Fructose  (cytosol)

3. Protein-N(pai)-phosphohistidine:sugar N(pai)-phosphotransferase, EC 2.7.1.69
   H+ + D-Fructose + Protein N-pros-phosphohistidine -> D-fructose-1-phosphate + Protein histidine  (cytosol)

4. D-Fructose 1-phosphate D-glyceraldehyde-3-phosphate-lyase, EC 4.1.2.13
   D-fructose-1-phosphate -> Glycerone-phosphate + D-Glyceraldehyde  (cytosol)

5. L-Fuculose-1-phosphate lactaldehyde-lyase, EC 4.1.2.17
   L-Fuculose1-phosphate <-> Glycerone-phosphate + L-Lactaldehyde  (cytosol)

6. L-Rhamnulose-1-phosphate lactaldehyde-lyase, EC 4.1.2.19
   L-Rhamnulose 1-phosphate <-> Glycerone-phosphate + L-Lactaldehyde  (cytosol)

7. L-Rhamnose ketol-isomerase, EC 5.3.1.14
   L-Rhamnose <-> L-Rhamnulose  (cytosol)

8. ATP:L-rhamnulose 1-phosphotransferase, EC 2.7.1.5
   ATP + L-Rhamnulose <-> ADP + L-Rhamnulose 1-phosphate  (cytosol)

9. L-Fucose ketol-isomerase, EC 5.3.1.25
   L-Fucose <-> L-Fuculose  (cytosol)

10. ATP:L-fuculose 1-phosphotransferase, EC 2.7.1.51
   ATP + L-Fuculose -> ADP + L-Fuculose1-phosphate  (cytosol)

11. Protein-N(pai)-phosphohistidine:sugar N(pai)-phosphotransferase, EC 2.7.1.69
   H+ + D-Mannose + Protein N-pros-phosphohistidine -> D-mannose-6-phosphate + Protein histidine  (cytosol)

12. D-Mannose 6-phosphate 1,6-phosphomutase, EC 5.4.2.8
   D-mannose-6-phosphate <-> D-Mannose1-phosphate  (cytosol)

13. GTP:alpha-D-mannose-1-phosphate guanylyltransferase, EC 2.7.7.13
   GTP + D-Mannose1-phosphate <-> PPi + GDP-mannose  (cytosol)